Pathway: Alanine, aspartate and glutamate metabolism - Rhodanobacter glycinis
KEGG pathway rgl00250
Organism: Rhodanobacter glycinis (Prokaryotes > Bacteria > other Gammaproteobacteria > Rhodanobacter)
Derived from the reference map by orthology, which does not show that the pathway is active here.
Only part of this genome's gene assignments is listed here.
Class: Metabolism > Amino acid metabolism

## Reactions
- L-Glutamate <=> Ammonia + 2-Oxoglutarate. L-Glutamate + NADP+ + H2O <=> 2-Oxoglutarate + Ammonia + NADPH + H+ (R00248, EC 1.4.1.13). Catalysed by glutamate synthase (NADPH) large chain: CS053_00640.
- L-Glutamine + 2-Oxoglutarate => L-Glutamate. 2 L-Glutamate + NADP+ <=> L-Glutamine + 2-Oxoglutarate + NADPH + H+ (R00114, EC 1.4.1.13). Catalysed by glutamate synthase (NADPH) large chain: CS053_00640.
- L-Glutamate => L-Glutamine. ATP + L-Glutamate + Ammonia <=> ADP + Orthophosphate + L-Glutamine (R00253, EC 6.3.1.2). Catalysed by glutamine synthetase: glnA (CS053_00170).
- L-Glutamine => Ammonia + L-Glutamate. L-Glutamine + H2O <=> L-Glutamate + Ammonia (R00256, EC 6.3.5.5). Catalysed by carbamoyl-phosphate synthase large subunit: carB (CS053_09580); carbamoyl-phosphate synthase small subunit: carA (CS053_09575).
- L-Glutamine => Carbamoyl phosphate. 2 ATP + L-Glutamine + HCO3- + H2O <=> 2 ADP + Orthophosphate + L-Glutamate + Carbamoyl phosphate (R00575, EC 6.3.5.5). Catalysed by carbamoyl-phosphate synthase large subunit: carB; carbamoyl-phosphate synthase small subunit: carA.
- 2-Oxoglutaramate => 2-Oxoglutarate. 2-Oxoglutaramate + H2O <=> 2-Oxoglutarate + Ammonia (R00269, EC 3.5.1.3). Catalysed by omega-amidase: CS053_10730.
- L-Glutamine => 5-Phosphoribosylamine. 5-Phosphoribosylamine + Diphosphate + L-Glutamate <=> L-Glutamine + 5-Phospho-alpha-D-ribose 1-diphosphate + H2O (R01072, EC 2.4.2.14). Catalysed by amidophosphoribosyltransferase: purF (CS053_11530).
- (S)-1-Pyrroline-5-carboxylate <=> L-Glutamate. (S)-1-Pyrroline-5-carboxylate + NAD+ + 2 H2O <=> L-Glutamate + NADH + H+ (R00707, EC 1.2.1.88). Catalysed by RHH-type transcriptional regulator, proline utilization regulon repressor / proline dehydrogenase / delta 1-pyrroline-5-carboxylate dehydrogenase: putA (CS053_02680).
- (S)-1-Pyrroline-5-carboxylate <=> L-Glutamate. (S)-1-Pyrroline-5-carboxylate + NADP+ + 2 H2O <=> L-Glutamate + NADPH + H+ (R00708, EC 1.2.1.88). Catalysed by RHH-type transcriptional regulator, proline utilization regulon repressor / proline dehydrogenase / delta 1-pyrroline-5-carboxylate dehydrogenase: putA.
- Pyruvate => L-Alanine. L-Alanine + NAD+ + H2O <=> Pyruvate + Ammonia + NADH + H+ (R00396, EC 1.4.1.1). Catalysed by alanine dehydrogenase: ald (CS053_11565).
- 2-Oxosuccinamate => Oxaloacetate. 2-Oxosuccinamate + H2O <=> Oxaloacetate + Ammonia (R00348, EC 3.5.1.3). Catalysed by omega-amidase: CS053_10730.
- L-Aspartate <=> L-Asparagine. ATP + L-Aspartate + L-Glutamine + H2O <=> AMP + Diphosphate + L-Asparagine + L-Glutamate (R00578, EC 6.3.5.4). Catalysed by asparagine synthase (glutamine-hydrolysing): CS053_11630, CS053_14780.
- N6-(1,2-Dicarboxyethyl)-AMP => Fumarate. N6-(1,2-Dicarboxyethyl)-AMP <=> Fumarate + AMP (R01083, EC 4.3.2.2). Catalysed by adenylosuccinate lyase: purB (CS053_09415).
- L-Aspartate => N-Carbamoyl-L-aspartate. Carbamoyl phosphate + L-Aspartate <=> Orthophosphate + N-Carbamoyl-L-aspartate (R01397, EC 2.1.3.2). Catalysed by aspartate carbamoyltransferase catalytic subunit: CS053_05040.
- N-(L-Arginino)succinate => Fumarate. N-(L-Arginino)succinate <=> Fumarate + L-Arginine (R01086, EC 4.3.2.1). Catalysed by argininosuccinate lyase: argH (CS053_06215).
